Prephenate biosynthesis in Buchnera aphidicola (Therioaphis trifolii)

Class: Metabolic intermediate biosynthesis. Proteins placed by automatic annotation (unreviewed entries).

Sub-pathway: prephenate from chorismate
Step 1 of 1: chorismate mutase (EC 5.4.99.5); prephenate dehydratase (EC 4.2.1.51). Genes: D9V81_01350 (A0A4D6YBH2)
  chorismate = prephenate [RHEA:13897]
  prephenate + H(+) = 3-phenylpyruvate + CO2 + H2O [RHEA:21648]
